One subsystem of Komagataella_pastoris (Yeast-Species-GEMs, models), a genome-scale metabolic model of Komagataella pastoris: 18 reactions and 34 genes.

reaction | equation | compartment | EC | gene rule | PMID
ATP adenylyltransferase | ADP + GTP + H+ -> P1-(5'-adenosyl),P4-(5'-guanosyl) tetraphosphate + phosphate | cytoplasm | 2.7.7.5, 2.7.7.53 | PAS_chr1-1_0323 | -
ATP adenylyltransferase | GDP + GTP + H+ -> P(1),P(4)-bis(5'-guanosyl) tetraphosphate + phosphate | cytoplasm | 2.7.7.5, 2.7.7.53 | PAS_chr1-1_0323 | -
O-acetylhomoserine (thiol)-lyase | methanethiol + O-acetyl-L-homoserine -> acetate + H+ + L-methionine | cytoplasm | 2.5.1.47, 2.5.1.49 | PAS_chr4_0330 | -
sulfate adenylyltransferase | ATP + H+ + sulphate -> 5'-adenylyl sulfate + diphosphate | cytoplasm | 2.7.7.4 | PAS_chr1-4_0253 | -
adenylyl-sulfate kinase | 5'-adenylyl sulfate + ATP -> 3'-phospho-5'-adenylyl sulfate + ADP + H+ | cytoplasm | 2.7.1.25 | PAS_chr3_0667 | -
phosphoadenylyl-sulfate reductase (thioredoxin) | 3'-phospho-5'-adenylyl sulfate + TRX1 -> adenosine 3',5'-bismonophosphate + 2 H+ + sulphite + TRX1 disulphide | cytoplasm | 1.8.4.8 | PAS_chr4_0284 and Komagataella_pastoris@Seq_3302 | -
3',5'-bisphosphate nucleotidase | adenosine 3',5'-bismonophosphate + H2O -> AMP + phosphate | cytoplasm | 3.1.3.7 | PAS_chr2-1_0547 | -
sulfite reductase (NADPH2) | 5 H+ + 3 NADPH + sulphite -> 3 H2O + hydrogen sulfide + 3 NADP(+) | cytoplasm | 1.8.1.2 | PAS_chr4_0951 and PAS_chr3_1084 | -
cysteine synthase | hydrogen sulfide + O-acetyl-L-serine -> acetate + H+ + L-cysteine | cytoplasm | 2.5.1.47, 2.5.1.49 | PAS_chr4_0330 | -
cystathionine gamma-synthase | L-cysteine + O-acetyl-L-homoserine -> acetate + H+ + L-cystathionine | cytoplasm | 2.5.1.48 | PAS_chr2-1_0752 | -
O-acetylhomoserine (thiol)-lyase | hydrogen sulfide + O-acetyl-L-homoserine -> acetate + H+ + L-homocysteine | cytoplasm | 2.5.1.47, 2.5.1.49 | PAS_chr4_0330 | -
sulfate adenylyltransferase (ADP) | ADP + H+ + sulphate -> 5'-adenylyl sulfate + phosphate | cytoplasm | 2.7.7.5, 2.7.7.53 | PAS_chr1-1_0323 | -
(R)-lactate:ferricytochrome-c 2-oxidoreductase | (R)-lactate [cytoplasm] + 2 ferricytochrome c [mitochondrion] -> 2 ferrocytochrome c [mitochondrion] + pyruvate [cytoplasm] | several | 1.1.2.4, 1.1.99.- | (PAS_chr3_1021 and PAS_chr4_0018) or (PAS_chr4_0018 and PAS_chr3_0674) | -
ferrocytochrome-c:hydrogen-peroxide oxidoreductase | 2 ferrocytochrome c + hydrogen peroxide -> 2 ferricytochrome c + 2 H2O | mitochondrion | 1.11.1.5 | PAS_chr4_0018 and PAS_chr2-2_0127 | -
(R)-lactate:ferricytochrome-c 2-oxidoreductase | (R)-lactate + 2 ferricytochrome c -> 2 ferrocytochrome c + pyruvate | mitochondrion | 1.1.2.4, 1.1.99.- | PAS_chr3_0674 and PAS_chr4_0018 | -
ferrocytochrome-c:oxygen oxidoreductase | ferrocytochrome c [mitochondrion] + 1.266 H+ [mitochondrion] + 0.25 oxygen [mitochondrion] -> ferricytochrome c [mitochondrion] + 0.633 H+ [cytoplasm] + 0.5 H2O [mitochondrion] | several | 1.9.3.1 | (PAS_chr2-2_0265 and PAS_chr4_0018 and PAS_chr2-1_0363 and PAS_chr3_0824 and PAS_chr2-2_0266 and PAS_chr2-1_0746 and PAS_chr3_0615) or (PAS_chr2-2_0265 and PAS_chr2-2_0344 and PAS_chr2-1_0349 and PAS_chr2-2_0372 and PAS_chr3_0428 and PAS_chr2-1_0226) | -
(S)-lactate:ferricytochrome-c 2-oxidoreductase | (S)-lactate [cytoplasm] + 2 ferricytochrome c [mitochondrion] -> 2 ferrocytochrome c [mitochondrion] + pyruvate [cytoplasm] | several | 1.1.2.3 | PAS_chr4_0018 and PAS_chr4_0272 | -
ubiquinol:ferricytochrome c reductase | 2 ferricytochrome c [mitochondrion] + 1.266 H+ [mitochondrion] + ubiquinol-6 [mitochondrion] -> 2 ferrocytochrome c [mitochondrion] + 2.532 H+ [cytoplasm] + ubiquinone-6 [mitochondrion] | several | 1.10.2.2 | PAS_chr1-1_0099 and PAS_chr1-1_0322 and PAS_chr4_0018 and PAS_chr1-1_0217 and PAS_chr4_0520 and PAS_chr2-1_0717 and PAS_chr1-4_0313 and PAS_chr3_0997 and PAS_chr2-2_0430 | -

Genes: PAS_chr3_1021, PAS_chr4_0018, PAS_chr3_0674, PAS_chr4_0272, PAS_chr2-1_0547, PAS_chr3_0667, PAS_chr1-1_0323, PAS_chr2-1_0752, PAS_chr4_0330, PAS_chr2-2_0127, PAS_chr2-2_0265, PAS_chr2-1_0363, PAS_chr3_0824, PAS_chr2-2_0266, PAS_chr2-1_0746, PAS_chr3_0615, PAS_chr2-2_0344, PAS_chr2-1_0349, PAS_chr2-2_0372, PAS_chr3_0428, PAS_chr2-1_0226, PAS_chr1-1_0099, PAS_chr1-1_0322, PAS_chr1-1_0217, PAS_chr4_0520, PAS_chr2-1_0717, PAS_chr1-4_0313, PAS_chr3_0997, PAS_chr2-2_0430, PAS_chr4_0284, Komagataella_pastoris@Seq_3302, PAS_chr1-4_0253, PAS_chr4_0951, PAS_chr3_1084

Subsystem: Sulfur metabolism